# Glycine, serine and threonine metabolism - Crystallibacter crystallopoietes
KEGG pathway acry00260
Organism: Crystallibacter crystallopoietes (Prokaryotes > Bacteria > Actinomycetota > Crystallibacter)
Derived from the reference map by orthology, which does not show that the pathway is active here.
Class: Metabolism > Amino acid metabolism

Threonine biosynthesis, aspartate => homoserine => threonine (module M00018, complete in this genome)
(1) L-Aspartate => 4-Phospho-L-aspartate. ATP + L-Aspartate <=> ADP + 4-Phospho-L-aspartate (R00480, EC 2.7.2.4). Catalysed by aspartate kinase: AC20117_07025, AC20117_08505, AC20117_20620.
(2) 4-Phospho-L-aspartate => L-Aspartate 4-semialdehyde. L-Aspartate 4-semialdehyde + Orthophosphate + NADP+ <=> 4-Phospho-L-aspartate + NADPH + H+ (R02291, EC 1.2.1.11). Catalysed by aspartate-semialdehyde dehydrogenase: AC20117_01825.
(3) L-Aspartate 4-semialdehyde <=> L-Homoserine. L-Homoserine + NAD+ <=> L-Aspartate 4-semialdehyde + NADH + H+ (R01773, EC 1.1.1.3). Catalysed by homoserine dehydrogenase: AC20117_21745. Alternatively: L-Homoserine + NADP+ <=> L-Aspartate 4-semialdehyde + NADPH + H+ (R01775, EC 1.1.1.3). Catalysed by homoserine dehydrogenase: AC20117_21745.
(4) L-Homoserine => O-Phospho-L-homoserine. ATP + L-Homoserine <=> ADP + O-Phospho-L-homoserine (R01771, EC 2.7.1.39). Catalysed by homoserine kinase: AC20117_21735.
(5) O-Phospho-L-homoserine => L-Threonine. O-Phospho-L-homoserine + H2O <=> L-Threonine + Orthophosphate (R01466, EC 4.2.3.1). Catalysed by threonine synthase: AC20117_21740.

Betaine degradation, bacteria, betaine => pyruvate (module M00975, complete in this genome)
(1) Betaine => N,N-Dimethylglycine. Betaine + NADH + H+ + Oxygen <=> N,N-Dimethylglycine + NAD+ + Formaldehyde + H2O (R13016, EC 1.14.13.251). Catalysed by glycine betaine monooxygenase A: AC20117_07255; glycine betaine monooxygenase B: AC20117_07250.
(2) N,N-Dimethylglycine => Sarcosine. N,N-Dimethylglycine + Tetrahydrofolate + Oxygen <=> Sarcosine + 5,10-Methylenetetrahydrofolate + Hydrogen peroxide (R01564, EC 1.5.3.10). Catalysed by dimethylglycine oxidase: AC20117_06445, AC20117_10905.
(3) Sarcosine => Glycine. Sarcosine + H2O + Oxygen <=> Glycine + Formaldehyde + Hydrogen peroxide (R00610, EC 1.5.3.1). Catalysed by sarcosine oxidase: AC20117_06675; sarcosine oxidase, subunit alpha: AC20117_10990; sarcosine oxidase, subunit beta: AC20117_10980; sarcosine oxidase, subunit delta: AC20117_10985; sarcosine oxidase, subunit gamma: AC20117_10995. Alternatively: Sarcosine + Tetrahydrofolate + Oxygen <=> Glycine + 5,10-Methylenetetrahydrofolate + Hydrogen peroxide (R12967, EC 1.5.3.24). Catalysed by sarcosine oxidase, subunit alpha: AC20117_10990; sarcosine oxidase, subunit beta: AC20117_10980; sarcosine oxidase, subunit delta: AC20117_10985; sarcosine oxidase, subunit gamma: AC20117_10995.
(4) Glycine <=> L-Serine. 5,10-Methylenetetrahydrofolate + Glycine + H2O <=> Tetrahydrofolate + L-Serine (R00945, EC 2.1.2.1). Catalysed by glycine hydroxymethyltransferase: AC20117_09560, AC20117_10975, AC20117_13585.
(5) L-Serine => Pyruvate. L-Serine <=> Pyruvate + Ammonia (R00220, EC 4.3.1.17, 4.3.1.19). Catalysed by L-serine dehydratase: AC20117_03305, AC20117_11000; threonine dehydratase: AC20117_13865.

Ectoine biosynthesis, aspartate => ectoine (module M00033, complete in this genome)
(1) L-Aspartate => 4-Phospho-L-aspartate. Reaction R00480 (AC20117_07025, AC20117_08505, AC20117_20620), as in step 1 of module M00018.
(2) 4-Phospho-L-aspartate => L-Aspartate 4-semialdehyde. Reaction R02291 (AC20117_01825), as in step 2 of module M00018.
(3) L-Aspartate 4-semialdehyde => L-2,4-Diaminobutanoate. L-Glutamate + L-Aspartate 4-semialdehyde <=> 2-Oxoglutarate + L-2,4-Diaminobutanoate (R06977, EC 2.6.1.76). Catalysed by diaminobutyrate-2-oxoglutarate transaminase: AC20117_07020, AC20117_07925, AC20117_20625.
(4) L-2,4-Diaminobutanoate => N(gamma)-Acetyldiaminobutyrate. L-2,4-Diaminobutanoate + Acetyl-CoA <=> N(gamma)-Acetyldiaminobutyrate + CoA (R06978, EC 2.3.1.178). Catalysed by L-2,4-diaminobutyric acid acetyltransferase: AC20117_07920.
(5) N(gamma)-Acetyldiaminobutyrate => Ectoine. N(gamma)-Acetyldiaminobutyrate <=> H2O + Ectoine (R06979, EC 4.2.1.108). Catalysed by L-ectoine synthase: ectC (AC20117_07930).

Betaine biosynthesis, choline => betaine (module M00555, complete in this genome)
(1) Choline => Betaine aldehyde. Choline + Oxygen <=> Betaine aldehyde + Hydrogen peroxide (R01022, EC 1.1.3.17). Catalysed by choline oxidase: AC20117_09005.
(2) Betaine aldehyde => Betaine. Betaine aldehyde + NAD+ + H2O <=> Betaine + NADH + 2 H+ (R02565, EC 1.2.1.8). Catalysed by betaine-aldehyde dehydrogenase: AC20117_02150, AC20117_09010, AC20117_13170. Alternatively: Betaine aldehyde + NADP+ + H2O <=> Betaine + NADPH + 2 H+ (R02566, EC 1.2.1.8). Catalysed by betaine-aldehyde dehydrogenase: AC20117_02150, AC20117_09010, AC20117_13170. Alternatively: Betaine aldehyde + Oxygen + H2O <=> Betaine + Hydrogen peroxide (R08211, EC 1.1.3.17). Catalysed by choline oxidase: AC20117_09005.

Serine biosynthesis, glycerate-3P => serine (module M00020, complete in this genome)
(1) 3-Phospho-D-glycerate <=> 3-Phosphonooxypyruvate. 3-Phospho-D-glycerate + NAD+ <=> 3-Phosphonooxypyruvate + NADH + H+ (R01513, EC 1.1.1.95). Catalysed by D-3-phosphoglycerate dehydrogenase / 2-oxoglutarate reductase: AC20117_20400.
(2) 3-Phosphonooxypyruvate <=> O-Phospho-L-serine. O-Phospho-L-serine + 2-Oxoglutarate <=> 3-Phosphonooxypyruvate + L-Glutamate (R04173, EC 2.6.1.52). Catalysed by phosphoserine aminotransferase: AC20117_10790.
(3) O-Phospho-L-serine => L-Serine. O-Phospho-L-serine + H2O <=> L-Serine + Orthophosphate (R00582, EC 3.1.3.3). Catalysed by phosphoserine phosphatase: AC20117_18365, AC20117_22575.

Glycine cleavage system (module M00621, complete in this genome)
(1) Glycine + Lipoylprotein <=> [Protein]-S8-aminomethyldihydrolipoyllysine + CO2 (R03425, EC 1.4.4.2). Catalysed by glycine cleavage system P protein (glycine dehydrogenase): AC20117_03320.
(2) [Protein]-S8-aminomethyldihydrolipoyllysine + Tetrahydrofolate <=> Dihydrolipoylprotein + 5,10-Methylenetetrahydrofolate + Ammonia (R04125, EC 2.1.2.10). Catalysed by glycine cleavage system T protein (aminomethyltransferase): AC20117_03315.
(3) Dihydrolipoylprotein => Lipoylprotein. Dihydrolipoylprotein + NAD+ <=> Lipoylprotein + NADH + H+ (R03815, EC 1.8.1.4). Catalysed by dihydrolipoyl dehydrogenase: AC20117_17485.
(4) From the substrate of step 2: Glycine + Tetrahydrofolate => Ammonia + 5,10-Methylenetetrahydrofolate. Glycine + Tetrahydrofolate + NAD+ <=> 5,10-Methylenetetrahydrofolate + Ammonia + CO2 + NADH + H+ (R01221, EC 1.4.1.27). Catalysed by glycine cleavage system P protein (glycine dehydrogenase): AC20117_03320; dihydrolipoyl dehydrogenase: AC20117_17485; glycine cleavage system T protein (aminomethyltransferase): AC20117_03315; glycine cleavage system H protein: AC20117_03310, AC20117_17165.

Further reactions
  Ectoine => N(alpha)-Acetyl-L-2,4-diaminobutyrate. Ectoine + H2O <=> N(alpha)-Acetyl-L-2,4-diaminobutyrate (R09800, EC 3.5.4.44). Catalysed by ectoine hydrolase: AC20117_04245.
  L-Serine + L-Homocysteine => L-Cystathionine. L-Serine + L-Homocysteine <=> L-Cystathionine + H2O (R01290, EC 4.2.1.22). Catalysed by cystathionine beta-synthase: AC20117_01955.
  Ectoine => 5-Hydroxyectoine. Ectoine + 2-Oxoglutarate + Oxygen <=> 5-Hydroxyectoine + Succinate + CO2 (R08050, EC 1.14.11.55). Catalysed by ectoine hydroxylase: AC20117_07935.
  5-Hydroxyectoine <=> (2S,3S)-2-Acetamido-3-hydroxy-4-aminobutyrate. 5-Hydroxyectoine + H2O <=> (2S,3S)-2-Acetamido-3-hydroxy-4-aminobutyrate (R13638, EC 3.5.4.44). Catalysed by ectoine hydrolase: AC20117_04245.
  L-Threonine <=> Glycine. L-Threonine <=> Glycine + Acetaldehyde (R00751, EC 4.1.2.48). Catalysed by threonine aldolase: AC20117_17715.
  Glycine <=> L-2-Amino-3-oxobutanoic acid. Acetyl-CoA + Glycine <=> CoA + L-2-Amino-3-oxobutanoic acid (R00371, EC 2.3.1.29). Catalysed by glycine C-acetyltransferase: AC20117_16220.
  Aminoacetone => Methylglyoxal. Aminoacetone + H2O + Oxygen <=> Methylglyoxal + Ammonia + Hydrogen peroxide (R02529, EC 1.4.3.21). Catalysed by primary-amine oxidase: AC20117_21450.
  Glycine <=> Glyoxylate. Glycine + 2-Oxoglutarate <=> Glyoxylate + L-Glutamate (R00372, EC 2.6.1.44). Catalysed by alanine-glyoxylate transaminase / serine-glyoxylate transaminase / serine-pyruvate transaminase: AC20117_14055.
  Creatine => Sarcosine. Creatine + H2O <=> Sarcosine + Urea (R01566, EC 3.5.3.3). Catalysed by creatinase: AC20117_10945, AC20117_11645.
  Glycine <=> L-Allothreonine. L-Allothreonine <=> Glycine + Acetaldehyde (R06171, EC 4.1.2.48). Catalysed by threonine aldolase: AC20117_17715.
  L-Threonine => 2-Oxobutanoate. L-Threonine <=> 2-Oxobutanoate + Ammonia (R00996, EC 4.3.1.19). Catalysed by threonine dehydratase: AC20117_13865.
  L-Threonine => L-2-Amino-3-oxobutanoic acid. L-Threonine + NAD+ <=> L-2-Amino-3-oxobutanoic acid + NADH + H+ (R01465, EC 1.1.1.103). Catalysed by threonine 3-dehydrogenase: AC20117_16215.
  L-Serine <=> Hydroxypyruvate. L-Serine + Pyruvate <=> Hydroxypyruvate + L-Alanine (R00585, EC 2.6.1.51). Catalysed by alanine-glyoxylate transaminase / serine-glyoxylate transaminase / serine-pyruvate transaminase: AC20117_14055.
  L-Serine <=> Glycine. L-Serine + Glyoxylate <=> Hydroxypyruvate + Glycine (R00588, EC 2.6.1.45). Catalysed by alanine-glyoxylate transaminase / serine-glyoxylate transaminase / serine-pyruvate transaminase: AC20117_14055.
  L-Serine => L-Cysteine. L-Serine + Hydrogen sulfide <=> L-Cysteine + H2O (R00891, EC 4.2.1.22). Catalysed by cystathionine beta-synthase: AC20117_01955.
  L-Serine => L-Tryptophan. L-Serine + Indoleglycerol phosphate <=> L-Tryptophan + D-Glyceraldehyde 3-phosphate + H2O (R02722, EC 4.2.1.20). Catalysed by tryptophan synthase alpha chain: AC20117_17915; tryptophan synthase beta chain: AC20117_17910.
  D-Glycerate <=> Hydroxypyruvate. D-Glycerate + NAD+ <=> Hydroxypyruvate + NADH + H+ (R01388, EC 1.1.1.81). Catalysed by glyoxylate/hydroxypyruvate/2-ketogluconate reductase: AC20117_04830.
  D-Glycerate <=> Hydroxypyruvate. D-Glycerate + NADP+ <=> Hydroxypyruvate + NADPH + H+ (R01392, EC 1.1.1.79, 1.1.1.81). Catalysed by glyoxylate/hydroxypyruvate/2-ketogluconate reductase: AC20117_04830.
  D-Glycerate => 2-Phospho-D-glycerate. D-Glycerate + ATP <=> 2-Phospho-D-glycerate + ADP (R08572, EC 2.7.1.165). Catalysed by glycerate 2-kinase: AC20117_05770, AC20117_07595, AC20117_09465.
  2-Phospho-D-glycerate <=> 3-Phospho-D-glycerate (R01518, EC 5.4.2.11). Catalysed by 2,3-bisphosphoglycerate-dependent phosphoglycerate mutase: AC20117_10305.

Modules complete in this genome
  Serine biosynthesis, glycerate-3P => serine (M00020)
  Ectoine biosynthesis, aspartate => ectoine (M00033)
  Threonine biosynthesis, aspartate => homoserine => threonine (M00018)
  Betaine biosynthesis, choline => betaine (M00555)
  Glycine cleavage system (M00621)
  Betaine degradation, bacteria, betaine => pyruvate (M00975)
